# Butanoate metabolism - Ruditapes philippinarum (Manila clam)
KEGG pathway rphi00650
Organism: Ruditapes philippinarum (Manila clam) (Eukaryotes > Animals > other Protostomes > Mollusks)
Derived from the reference map by orthology, which does not show that the pathway is active here.
Class: Metabolism > Carbohydrate metabolism

[GABA (gamma-Aminobutyrate) shunt (module M00027, complete in this genome)]
1. L-Glutamate => 4-Aminobutanoate. L-Glutamate <=> 4-Aminobutanoate + CO2 (R00261, EC 4.1.1.15). Catalysed by glutamate decarboxylase: 132734267, 132758223.
2. 4-Aminobutanoate <=> Succinate semialdehyde. 4-Aminobutanoate + 2-Oxoglutarate <=> Succinate semialdehyde + L-Glutamate (R01648, EC 2.6.1.19). Catalysed by 4-aminobutyrate aminotransferase / (S)-3-amino-2-methylpropionate transaminase: 132729666, 132729667.
3. Succinate semialdehyde => Succinate. Succinate semialdehyde + NAD+ + H2O <=> Succinate + NADH + H+ (R00713, EC 1.2.1.24). Catalysed by succinate-semialdehyde dehydrogenase: 132740113.

[Ketone body biosynthesis, acetyl-CoA => acetoacetate/3-hydroxybutyrate/acetone (module M00088, partly present)]
1. Acetyl-CoA <=> Acetoacetyl-CoA. 2 Acetyl-CoA <=> CoA + Acetoacetyl-CoA (R00238, EC 2.3.1.9). Catalysed by acetyl-CoA C-acetyltransferase: 132719071, 132756593.
2. Acetoacetyl-CoA + Acetyl-CoA => (S)-3-Hydroxy-3-methylglutaryl-CoA. (S)-3-Hydroxy-3-methylglutaryl-CoA + CoA <=> Acetyl-CoA + H2O + Acetoacetyl-CoA (R01978, EC 2.3.3.10). Catalysed by hydroxymethylglutaryl-CoA synthase: 132718103, 132734364.
3. (S)-3-Hydroxy-3-methylglutaryl-CoA => Acetoacetate + Acetyl-CoA. (S)-3-Hydroxy-3-methylglutaryl-CoA <=> Acetyl-CoA + Acetoacetate (R01360, EC 4.1.3.4). Catalysed by hydroxymethylglutaryl-CoA lyase: 132724793, 132749767.
4. Acetoacetate <=> (R)-3-Hydroxybutanoate. (R)-3-Hydroxybutanoate + NAD+ <=> Acetoacetate + NADH + H+ (R01361, EC 1.1.1.30). Catalysed by 3-hydroxybutyrate dehydrogenase: 132718917, 132718922, 132721388, 132721389, 132721390, 132721391, 132724241, 132724243, 132726460, 132726465, 132737917, 132741797, 132746278, 132755343, 132756668, 132756669, 132760161.
5. From the product of step 3: Acetoacetate => Acetone. Reaction R01366. No gene is listed for this step.

[Further reactions]
Acetoacetate <=> Acetoacetyl-CoA. Succinyl-CoA + Acetoacetate <=> Succinate + Acetoacetyl-CoA (R00410, EC 2.8.3.5). Catalysed by 3-oxoacid CoA-transferase: 132722914.
Acetoacetate => Acetoacetyl-CoA. ATP + Acetoacetate + CoA <=> AMP + Diphosphate + Acetoacetyl-CoA (R01357, EC 6.2.1.16). Catalysed by acetoacetyl-CoA synthetase: 132755913.
Butanoyl-CoA => Crotonoyl-CoA. Butanoyl-CoA + FAD <=> FADH2 + Crotonoyl-CoA (R01175, EC 1.3.8.1). Catalysed by butyryl-CoA dehydrogenase: 132715791.
Butanoic acid => Butanoyl-CoA. ATP + Butanoic acid + CoA <=> AMP + Diphosphate + Butanoyl-CoA (R01176, EC 6.2.1.2). Catalysed by medium-chain acyl-CoA synthetase: 132733000.
Crotonoyl-CoA <=> (S)-3-Hydroxybutanoyl-CoA. (S)-3-Hydroxybutanoyl-CoA <=> Crotonoyl-CoA + H2O (R03026, EC 4.2.1.17). Catalysed by enoyl-CoA hydratase: 132719617; enoyl-CoA hydratase / 3-hydroxyacyl-CoA dehydrogenase / 3,2-trans-enoyl-CoA isomerase: 132751977; enoyl-CoA hydratase / long-chain 3-hydroxyacyl-CoA dehydrogenase: 132717855.
(S)-3-Hydroxybutanoyl-CoA <=> Acetoacetyl-CoA. (S)-3-Hydroxybutanoyl-CoA + NAD+ <=> Acetoacetyl-CoA + NADH + H+ (R01975, EC 1.1.1.35). Catalysed by 3-hydroxyacyl-CoA dehydrogenase: 132747108; enoyl-CoA hydratase / 3-hydroxyacyl-CoA dehydrogenase / 3,2-trans-enoyl-CoA isomerase: 132751977.
2-Oxoglutarate => 2-Hydroxyglutarate. 2-Hydroxyglutarate + FAD <=> 2-Oxoglutarate + FADH2 (R03534, EC 1.1.99.2). Catalysed by 2-hydroxyglutarate dehydrogenase: 132757918.

[Compounds on the reference map, across all species]
Pyruvate; Acetyl-CoA; L-Glutamate; 2-Oxoglutarate; Succinate; Succinyl-CoA; Fumarate; Methanol; Butanoyl-CoA; Acetoacetate; Acetone; Succinate semialdehyde; Butanoic acid; Acetoacetyl-CoA; 4-Aminobutanoate; (S)-3-Hydroxy-3-methylglutaryl-CoA; (R)-Malate; Diacetyl; (R)-Acetoin; Crotonoyl-CoA; 4-Hydroxybutanoic acid; (R)-3-Hydroxybutanoate; (S)-3-Hydroxybutanoyl-CoA; Maleic acid; Butanal; (S)-Acetoin; Propan-2-ol; Vinylacetyl-CoA; Glutaconyl-1-CoA; Butanoylphosphate; 2-Hydroxyglutarate; (R,R)-Butane-2,3-diol; (S,S)-Butane-2,3-diol; 2-Hydroxyglutaryl-CoA; (R)-3-Hydroxybutanoyl-CoA; (R)-3-((R)-3-Hydroxybutanoyloxy)butanoate; (S)-2-Acetolactate; 1-Butanol; Poly-beta-hydroxybutyrate; 3-Butynoate; 3-Butyn-1-al; 3-Butyn-1-ol; 4-Hydroxybutyryl-CoA; Methyl acetate; meso-2,3-Butanediol; Propane; Butane

[Modules complete in this genome]
GABA (gamma-Aminobutyrate) shunt (M00027)

[Related pathways]
Glycolysis / Gluconeogenesis; Citrate cycle (TCA cycle); Alanine, aspartate and glutamate metabolism; Arginine and proline metabolism; Pyruvate metabolism; Vitamin B6 metabolism
